Pathway: One carbon pool by folate - Squalius cephalus (European chub)
KEGG pathway scep00670
Organism: Squalius cephalus (European chub)
Projected from a reference pathway through KEGG orthologs, so not all of it need apply to this organism.
Only part of this genome's gene assignments is listed here.
Class: Metabolism > Metabolism of cofactors and vitamins

[Betaine metabolism, animals, betaine => glycine (module M00974, complete in this genome)]
(1) Betaine => N,N-Dimethylglycine. Betaine + L-Homocysteine <=> N,N-Dimethylglycine + L-Methionine (R02821, EC 2.1.1.5). Catalysed by betaine-homocysteine S-methyltransferase: bhmt (307144467).
(2) N,N-Dimethylglycine => Sarcosine. Reaction R01565.
(3) Sarcosine => Glycine. Sarcosine + Tetrahydrofolate + Electron-transferring flavoprotein <=> Glycine + 5,10-Methylenetetrahydrofolate + Reduced electron-transferring flavoprotein (R00611, EC 1.5.8.3). Catalysed by sarcosine dehydrogenase: sardh (307152627).

[Methionine degradation (module M00035, partly present)]
(1) L-Methionine => S-Adenosyl-L-methionine. Orthophosphate + Diphosphate + S-Adenosyl-L-methionine <=> ATP + L-Methionine + H2O (R00177, EC 2.5.1.6). Catalysed by S-adenosylmethionine synthetase: mat2b (307144439), mat1a (307149761), mat2al (307152132), mat2aa (307152205), mat2ab (307158700).
(2) S-Adenosyl-L-methionine => S-Adenosyl-L-homocysteine. S-Adenosyl-L-methionine + DNA cytosine <=> S-Adenosyl-L-homocysteine + 5-Methylcytosine in DNA (R04858, EC 2.1.1.37). Catalysed by DNA (cytosine-5)-methyltransferase 3: dnmt3ab (307148599).
(3) S-Adenosyl-L-homocysteine => L-Homocysteine. Reaction R00192.
(4) L-Serine + L-Homocysteine => L-Cystathionine. L-Serine + L-Homocysteine <=> L-Cystathionine + H2O (R01290, EC 4.2.1.22). Catalysed by cystathionine beta-synthase: cbsa (307147418), cbsb (307164116).

[Further reactions]
10-Formyltetrahydrofolate <=> Tetrahydrofolate. Tetrahydrofolate + Formate + ATP <=> ADP + Orthophosphate + 10-Formyltetrahydrofolate (R00943, EC 6.3.4.3). Catalysed by monofunctional C1-tetrahydrofolate synthase, mitochondrial: mthfd1l (307168397).
Choline => Betaine aldehyde. Choline + Acceptor <=> Betaine aldehyde + Reduced acceptor (R01025, EC 1.1.99.1). Catalysed by choline dehydrogenase: chdh (307173946).
Tetrahydrofolate <=> 5,10-Methylenetetrahydrofolate. [Protein]-S8-aminomethyldihydrolipoyllysine + Tetrahydrofolate <=> Dihydrolipoylprotein + 5,10-Methylenetetrahydrofolate + Ammonia (R04125, EC 2.1.2.10). Catalysed by glycine cleavage system T protein (aminomethyltransferase): amt (307173871).
5,10-Methylenetetrahydrofolate => 5-Methyltetrahydrofolate. 5-Methyltetrahydrofolate + NADP+ <=> 5,10-Methylenetetrahydrofolate + NADPH + H+ (R01224, EC 1.5.1.53). Catalysed by methylenetetrahydrofolate reductase (NADPH): mthfr (307174117).
Dihydrofolate <=> Tetrahydrofolate. Tetrahydrofolate + NAD+ <=> Dihydrofolate + NADH + H+ (R00936, EC 1.5.1.3). Catalysed by dihydrofolate reductase: dhfr (307158142), LOC307160402 (307160402).
Dihydrofolate <=> Tetrahydrofolate. Tetrahydrofolate + NADP+ <=> Dihydrofolate + NADPH + H+ (R00939, EC 1.5.1.3). Catalysed by dihydrofolate reductase: dhfr, LOC307160402.
5,10-Methenyltetrahydrofolate => Folinic acid. Folinic acid <=> 5,10-Methenyltetrahydrofolate + H2O (R02300, EC 2.1.2.10). Catalysed by glycine cleavage system T protein (aminomethyltransferase): amt.
Folinic acid => 5,10-Methenyltetrahydrofolate. ATP + Folinic acid + H+ <=> ADP + Orthophosphate + 5,10-Methenyltetrahydrofolate (R02301, EC 6.3.3.2). Catalysed by 5-formyltetrahydrofolate cyclo-ligase: mthfs (307155691).
5,10-Methenyltetrahydrofolate => Tetrahydrofolate. 5'-Phosphoribosylglycinamide + 5,10-Methenyltetrahydrofolate + H2O <=> 5'-Phosphoribosyl-N-formylglycinamide + Tetrahydrofolate (R04326, EC 2.1.2.2). Catalysed by phosphoribosylamine--glycine ligase / phosphoribosylglycinamide formyltransferase / phosphoribosylformylglycinamidine cyclo-ligase: gart (307154153).
10-Formyltetrahydrofolate => Tetrahydrofolate. 10-Formyltetrahydrofolate + NADP+ + H2O <=> Tetrahydrofolate + CO2 + NADPH + H+ (R00941, EC 1.5.1.6). Catalysed by formyltetrahydrofolate dehydrogenase: aldh1l2 (307156711), aldh1l1 (307165561).
10-Formyltetrahydrofolate <=> Tetrahydrofolate. 10-Formyltetrahydrofolate + 5'-Phosphoribosylglycinamide <=> Tetrahydrofolate + 5'-Phosphoribosyl-N-formylglycinamide (R04325, EC 2.1.2.2). Catalysed by phosphoribosylamine--glycine ligase / phosphoribosylglycinamide formyltransferase / phosphoribosylformylglycinamidine cyclo-ligase: gart.
10-Formyltetrahydrofolate <=> Tetrahydrofolate. 10-Formyltetrahydrofolate + 1-(5'-Phosphoribosyl)-5-amino-4-imidazolecarboxamide <=> Tetrahydrofolate + 1-(5'-Phosphoribosyl)-5-formamido-4-imidazolecarboxamide (R04560, EC 2.1.2.3). Catalysed by phosphoribosylaminoimidazolecarboxamide formyltransferase / IMP cyclohydrolase: atic (307148543).
L-Homocysteine => L-Methionine. S-Methyl-L-methionine + L-Homocysteine <=> 2 L-Methionine (R11063, EC 2.1.1.10). Catalysed by homocysteine S-methyltransferase: LOC307165781 (307165781).
Folate => Tetrahydrofolate. Tetrahydrofolate + 2 NAD+ <=> Folate + 2 NADH + 2 H+ (R00937, EC 1.5.1.3). Catalysed by dihydrofolate reductase: dhfr, LOC307160402.
Folate => Tetrahydrofolate. Tetrahydrofolate + 2 NADP+ <=> Folate + 2 NADPH + 2 H+ (R00940, EC 1.5.1.3). Catalysed by dihydrofolate reductase: dhfr, LOC307160402.
Folate <=> Dihydrofolate. Dihydrofolate + NAD+ <=> Folate + NADH + H+ (R02235, EC 1.5.1.3). Catalysed by dihydrofolate reductase: dhfr, LOC307160402.
Folate <=> Dihydrofolate. Dihydrofolate + NADP+ <=> Folate + NADPH + H+ (R02236, EC 1.5.1.3). Catalysed by dihydrofolate reductase: dhfr, LOC307160402.

[Other genes on the map]
dld (307151955): dihydrolipoyl dehydrogenase [K00382; EC 1.8.1.4]

[Modules complete in this genome]
Betaine metabolism, animals, betaine => glycine (M00974)
